Gut microbiome atlas model msp_0552: Histidine metabolism
Organism: unclassified Oscillospiraceae (metagenomic species pangenome msp_0552)
12 reactions.
The model file names no subsystems; reactions are grouped by the subsystem or pathway that their identifiers have in BiGG, VMH, KEGG or MetaCyc, so a group may be only a fragment of its pathway.

1. 1-(5-Phospho-D-ribosyl)-ATP:pyrophosphate phosphoribosyl-transferase, EC 2.4.2.17
   ATP + PRPP → PPi + Phosphoribosyl-ATP  (cytosol)

2. Phosphoribosyl-ATP pyrophosphohydrolase, EC 3.6.1.31
   H2O + Phosphoribosyl-ATP → PPi + Phosphoribosyl-AMP  (cytosol)

3. 1-(5-phospho-D-ribosyl)-AMP 1,6-hydrolase, EC 3.5.4.19
   H2O + Phosphoribosyl-AMP ⇌ phosphoribosylformiminoaicar-phosphate  (cytosol)

4. N-(5'-Phospho-D-ribosylformimino)-5-amino-1-, EC 5.3.1.16
   phosphoribosylformiminoaicar-phosphate ⇌ phosphoribulosylformimino-AICAR-phosphate  (cytosol)

5. Imidazole-glycerol-3-phosphate synthase, EC 2.4.2.-, 4.1.3.-, 4.3.2.10
   L-Glutamine + phosphoribulosylformimino-AICAR-phosphate → L-Glutamate + H+ + D-erythro-imidazol-glycerol-phosphate + AICAR  (cytosol)

6. 5-Formiminotetrahydrofolate:L-glutamate N-formiminotransferase, EC 2.1.2.5
   L-Glutamate + 5-Formiminotetrahydrofolate ⇌ Tetrahydrofolate + N-Formimino-L-glutamate  (cytosol)

7. 5-Amino-2-oxopentanoate:2-oxoglutarate aminotransferase, EC 2.6.1.9
   2-Oxoglutarate + L-histidinol-phosphate ⇌ L-Glutamate + imidazole acetol-phosphate  (cytosol)

8. D-erythro-1-(Imidazol-4-yl)glycerol 3-phosphate hydro-lyase, EC 4.2.1.19
   D-erythro-imidazol-glycerol-phosphate → H2O + imidazole acetol-phosphate  (cytosol)

9. L-Histidine ammonia-lyase, EC 4.3.1.3
   L-Histidine ⇌ NH3 + Urocanate  (cytosol)

10. 4-imidazolone-5-propanoate amidohydrolase, EC 3.5.2.7
   H2O + 4-Imidazolone-5-propanoate → N-Formimino-L-glutamate  (cytosol)

11. 4,5-Dihydro-4-oxo-5-imidazolepropanoate hydro-lyase, EC 4.2.1.49
   4-Imidazolone-5-propanoate → H2O + Urocanate  (cytosol)

12. L-Histidinol-phosphate phosphohydrolase, EC 3.1.3.15
   H2O + L-histidinol-phosphate → Phosphate + H+ + L-Histidinol  (cytosol)